Aromatic amino acid biosynthesis in Pseudoroseomonas cervicalis PL22-11A

Genome GCF_027920465.1 (Alphaproteobacteria); 17 of 23 orthologous groups present.

- AroG2, 3-deoxy-D-arabino-heptulosonate 7-phosphate (DAHP) synthase (COG3200; EC 2.5.1.54): PFY06_RS11305 (WP_271135349.1, 459 aa)
- AroB, 3-dehydroquinate synthetase (COG0337; EC 4.2.3.4): PFY06_RS05040 (WP_271137314.1, 582 aa)
- AroQ, 3-dehydroquinate dehydratase (COG0757; EC 4.2.1.10): PFY06_RS16765 (WP_007004449.1, 151 aa)
- AroE, Shikimate 5-dehydrogenase (COG0169; EC 1.1.1.25): PFY06_RS04880 (WP_271137284.1, 297 aa), PFY06_RS12305 (WP_271138027.1, 278 aa), PFY06_RS17620 (WP_271138256.1, 282 aa)
- AroK, Shikimate kinase (COG0703; EC 2.7.1.71): PFY06_RS05040 (WP_271137314.1, 582 aa)
- AroA, 5-enolpyruvylshikimate-3-phosphate synthase (COG0128; EC 2.5.1.19): PFY06_RS01215 (WP_271136643.1, 446 aa)
- AroC, Chorismate synthase (COG0082; EC 4.2.3.5): PFY06_RS01955 (WP_271136774.1, 368 aa)
- PheA, Chorismate mutase (COG1605; EC 5.4.99.5): PFY06_RS15665 (WP_271136142.1, 280 aa)
- PheA2, Prephenate dehydratase (COG0077; EC 4.2.1.51): PFY06_RS00935 (WP_271136595.1, 284 aa)
- TyrA, Prephenate dehydrogenase (COG0287; EC 1.3.1.12): PFY06_RS11290 (WP_271135346.1, 245 aa), PFY06_RS15675 (WP_271136144.1, 295 aa)
- TrpE, Anthranilate/para-aminobenzoate synthases component I (COG0147): PFY06_RS14435 (WP_271135915.1, 717 aa)
- PabA, Anthranilate/para-aminobenzoate synthase component II (glutamine amidotransferase) (COG0512): PFY06_RS14435 (WP_271135915.1, 717 aa)
- TrpD, Anthranilate phosphoribosyltransferase glycosyltransferase domain (COG0547; EC 2.4.2.18): PFY06_RS09110 (WP_271134966.1, 339 aa)
- TrpF, Phosphoribosylanthranilate isomerase (COG0135; EC 5.3.1.24): PFY06_RS01250 (WP_271136650.1, 221 aa)
- TrpC, Indole-3-glycerol phosphate synthase (COG0134; EC 4.1.1.48): PFY06_RS09105 (WP_271134965.1, 269 aa)
- TrpA, Tryptophan synthase alpha chain (COG0159; EC 4.2.1.20): PFY06_RS01260 (WP_271136651.1, 276 aa)
- TrpB, Tryptophan synthase beta chain (COG0133; EC 4.2.1.20): PFY06_RS01255 (WP_007004828.1, 405 aa)
Not found in this genome: AroGA (COG2876), AroG1 (COG0722), AroD (COG0710), AroK2 (COG1685), AroH (COG4401), TrpB2 (COG1350)
